Organism: Schrenkiella parvula
Source: MapMan bin assignment (PLAZA 5.0)

Galacturonosyltransferase (11):
Sp1g01700, Sp1g11760, Sp1g17200, Sp1g21520, Sp2g17140, Sp3g05180, Sp5g00850, Sp5g11470, Sp5g25210, Sp6g02030, SpUn0083_0010

Glucuronosyltransferase activities (8):
Sp1g19020, SpUn0002_0710, Sp3g16730, Sp7g31040, Sp6g22450, Sp1g07600, Sp5g32270, Sp4g10920

Xylosyltransferase activities (6):
Sp1g23680, Sp1g23830, Sp2g25040, Sp2g29440, Sp4g19410, Sp7g34880

MapMan bin: Cell wall organisation > hemicellulose > xylan > biosynthesis
Identifier: 21.2.2.1
Parent bin: Cell wall organisation > hemicellulose > xylan
Child terms with annotated genes: Cell wall organisation > hemicellulose > xylan > biosynthesis > galacturonosyltransferase (11); Cell wall organisation > hemicellulose > xylan > biosynthesis > glucuronosyltransferase activities (8); Cell wall organisation > hemicellulose > xylan > biosynthesis > xylosyltransferase activities (6)
